A KEGG organism pathway
Organism: Manis javanica (Malayan pangolin) (Eukaryotes > Animals > Mammals > Pholidota)
Derived from the reference map by orthology, which does not show that the pathway is active here.

## Interactions and regulation (reference wiring, genes placed by orthology)
* TGFB1/TGFB2/TGFB3 activates the complex of TGFBR1 + TGFBR2.
* TGFBR1 activates SMAD3 by phosphorylation.
* SMAD3 changes state to SMAD3.
* SMAD3 induces expression of CDKN1A/118970122 [CDKN1A].
* MAPK8/MAPK10/MAPK9 activates SMAD3 by phosphorylation.
* SMAD3 induces expression of MYC.
* EGR2/EGR3 induces expression of FASLG.
* EGR2/EGR3 binds EP300/CREBBP.
* NFKB1 inhibits NFKB1/RELA.
* NFKB1/RELA induces expression of MMP9 and BCL2.
* NFKB1/RELA dissociates from NFKBIA.
* FADD activates the complex of 108398898 [CASP8] + CASP8.
* The complex of 108398898 [CASP8] + CASP8 activates BID and CASP3.
* PIK3CD group (PIK3CD, PIK3CB, PIK3CA, PIK3R2, PIK3R1, PIK3R3) indirectly activates AKT2/AKT3/AKT1 by phosphorylation.
* AKT2/AKT3/AKT1 activates CHUK/IKBKB/IKBKG by phosphorylation.
* AKT2/AKT3/AKT1 inhibits BAD by phosphorylation.
* CHUK/IKBKB/IKBKG activates NFKBIA.
* TP53/118974052 [TP53] induces expression of BAX/118969429 [BAX] and CDKN1A/118970122 [CDKN1A].
* CDKN1A/118970122 [CDKN1A] inhibits the complex of CCNE1/CCNE2 + CDK2 and the complex of CDK2 + CCNA2/CCNA1.
* The complex of CCNE1/CCNE2 + CDK2 activates RB1.
* RB1 dissociates from E2F1/E2F2/E2F3.
* BCL2 inhibits BAX/118969429 [BAX].
* APAF1 activates CASP9.
* APAF1 binds CYCS/108393483 [CYC].
* CASP9 activates CASP3.
* BIRC5 inhibits CASP9 and CASP3.
* ATP6AP1 binds PRKCA/PRKCB/PRKCG.
* CCNE1/CCNE2 dissociates from RB1.
* JAK1 group (JAK1, JAK2, JAK3, TYK2) activates STAT1 group (STAT1, STAT2, STAT4, STAT5B, STAT6, 108386054 [STAT5A]) and STAT3 by phosphorylation.
* MAPK8/MAPK10/MAPK9 activates JUN and SMAD4.
* NFATC1 group (NFATC1, NFATC2, NFATC3, NFATC4, 108410202 [NFATC4]) induces expression of TNF.
* Calcium cation activates PTK2B.
* PTK2B activates SRC.
* SRC activates GRB2.
* GRB2 activates SOS1/SOS2.
* SOS1/SOS2 activates HRAS group (HRAS, KRAS, NRAS, 118967667 [HRAS], 140842982 [HRAS], 140843067 [HRAS]).
* HRAS group activates ARAF group (ARAF, BRAF, RAF1, 108394305 [BRAF]) and MAP3K1.
* ARAF group activates MAP2K1/MAP2K2 by phosphorylation.
* MAP2K1/MAP2K2 activates MAPK3/MAPK1 by phosphorylation.
* MAPK3/MAPK1 indirectly activates CREB1 group (CREB1, CREB3L3, CREB3L2, CREB3L1, CREB3, CREB3L4, ATF2, ATF4, CREB5, ATF6B) by phosphorylation.
* PRKCA/PRKCB/PRKCG activates ARAF group.
* NFKBIA dissociates from NFKB1/RELA.
* The complex of CREB1 group + ATF2 induces expression of CXCL8/108398727 [IL8] and PCNA.
* JUN/FOS induces expression of MMP9.
* TLR2 activates the complex of MYD88 + TIRAP.
* The complex of MYD88 + TIRAP activates the complex of IRAK1 + IRAK4.
* The complex of IRAK1 + IRAK4 activates TIRAP.
* NFKB1/RELA induces expression of TNF and IL6.
* IRAK4 activates TLR4 and TRAF6.
* TLR4 activates TICAM2.
* TICAM2 activates TICAM1.
* TICAM1 activates TRAF3.
* TRAF3 activates TBK1.
* TRAF6 activates 108397364 [MAP3K7IP1].
* TLR3 activates TICAM1.
* MAP3K7 activates CHUK/IKBKB/IKBKG, MAP2K1/MAP2K2, MAP2K3/MAP2K6 and MAP2K4/MAP2K7 by phosphorylation.
* CHUK/IKBKB/IKBKG phosphorylates NFKBIA.
* MAP2K3/MAP2K6 activates MAPK13 group (MAPK13, MAPK14, MAPK12, MAPK11) by phosphorylation.
* MAPK13 group activates MAPK8 group (MAPK8, MAPK10, MAPK9, JUN).
* MAP2K1/MAP2K2 activates MAPK13 group and MAPK8/MAPK10/MAPK9 by phosphorylation.
* MAPK8/MAPK10/MAPK9 activates SRC.
* MAPK8/MAPK10/MAPK9 activates MAPK8 group by phosphorylation.
* RIGI activates MAVS.
* MAVS activates TRAF3.
* IFIH1 activates MAVS.
* The complex of STAT1 + STAT2 induces expression of MYD88.
* The complex of TBK1 + IKBKE activates IRF3/IRF7 by phosphorylation.
* IRF3/IRF7 induces expression of 108388277 [IFNA]/108397409 [IFNA] and IFNB1.

## Genes
* PIK3CD (108390365): phosphatidylinositol 4,5-bisphosphate 3-kinase catalytic subunit delta isoform isoform X1 [K00922; EC 2.7.1.153]
* PIK3CB (108400388): phosphatidylinositol 4,5-bisphosphate 3-kinase catalytic subunit beta isoform isoform X3 [K00922; EC 2.7.1.153]
* PIK3CA (108406544): phosphatidylinositol 4,5-bisphosphate 3-kinase catalytic subunit alpha isoform [K00922; EC 2.7.1.153]
* MMP9 (108392902): matrix metalloproteinase-9 [K01403; EC 3.4.24.35]
* APAF1 (108406748): apoptotic protease-activating factor 1 isoform X1 [K02084]
* BAD (108407571): bcl2-associated agonist of cell death isoform X1 [K02158]
* BAX (108400315): apoptosis regulator BAX isoform X2 [K02159]
* 118969429: apoptosis regulator BAX [K02159]
* BCL2 (108385222): apoptosis regulator Bcl-2 isoform X1 [K02161]
* CASP3 (108389793): caspase-3 [K02187; EC 3.4.22.56]
* CDK2 (108395918): cyclin-dependent kinase 2 isoform X1 [K02206; EC 2.7.11.22]
* FADD (108401442): FAS-associated death domain protein [K02373]
* NFKB1 (108391706): nuclear factor NF-kappa-B p105 subunit [K02580]
* PIK3R2 (108383561): phosphatidylinositol 3-kinase regulatory subunit beta [K02649]
* PIK3R1 (108390475): phosphatidylinositol 3-kinase regulatory subunit alpha isoform X2 [K02649]
* PIK3R3 (108395975): phosphatidylinositol 3-kinase regulatory subunit gamma isoform X2 [K02649]
* PRKCA (108387768): protein kinase C alpha type isoform X2 [K02677; EC 2.7.11.13]
* HRAS (108408627): GTPase HRas isoform X1 [K02833]
* 118967667: GTPase HRas-like isoform X1 [K02833]
* 140842982: GTPase HRas [K02833]
* 140843067: GTPase HRas [K02833]
* SOS1 (108385648): son of sevenless homolog 1 isoform X1 [K03099]
* SOS2 (108391894): son of sevenless homolog 2 isoform X1 [K03099]
* TNF (108397877): tumor necrosis factor [K03156]
* TRAF3 (108406584): TNF receptor-associated factor 3 isoform X3 [K03174]
* TRAF6 (108390300): TNF receptor-associated factor 6 [K03175; EC 2.3.2.27]
* ATP6AP1 (108400816): V-type proton ATPase subunit S1 [K03662]
* GRB2 (108400653): growth factor receptor-bound protein 2 [K04364]
* BRAF (108387830): serine/threonine-protein kinase B-raf isoform X1 [K04365; EC 2.7.11.1]
* 108394305: LOW QUALITY PROTEIN: serine/threonine-protein kinase B-raf-like [K04365; EC 2.7.11.1]
* RAF1 (108394341): RAF proto-oncogene serine/threonine-protein kinase isoform X1 [K04366; EC 2.7.11.1]
* MAP2K1 (108392139): dual specificity mitogen-activated protein kinase kinase 1 isoform X1 [K04368; EC 2.7.12.2]
* MAP2K2 (108385046): dual specificity mitogen-activated protein kinase kinase 2 isoform X3 [K04369; EC 2.7.12.2]
* MAPK3 (108398454): mitogen-activated protein kinase 3 [K04371; EC 2.7.11.24]
* MAPK1 (108400663): mitogen-activated protein kinase 1 isoform X1 [K04371; EC 2.7.11.24]
* ATF4 (108397369): cyclic AMP-dependent transcription factor ATF-4 [K04374]
* ELK1 (108401876): ETS domain-containing protein Elk-1 isoform X2 [K04375]
* MYC (108399996): myc proto-oncogene protein [K04377]
* FOS (108402534): protein c-Fos [K04379]
* TGFBR2 (108391859): TGF-beta receptor type-2 isoform X2 [K04388; EC 2.7.11.30]
* FASLG (108401438): tumor necrosis factor ligand superfamily member 6 [K04389]
* 108398898: caspase 8 [K04398; EC 3.4.22.61]
* CASP9 (108407499): caspase-9 isoform X1 [K04399; EC 3.4.22.62]
* CASP8 (108404750): caspase-8 isoform X5 [K04400; EC 3.4.22.63]
* 108397364: TAK1-binding protein 1 [K04403]
* TAB2 (108395672): TGF-beta-activated kinase 1 and MAP3K7-binding protein 2 isoform X1 [K04404]
* MAP3K1 (108384016): mitogen-activated protein kinase kinase kinase 1 isoform X3 [K04416; EC 2.7.11.25]
* MAP3K7 (108399127): mitogen-activated protein kinase kinase kinase 7 isoform X1 [K04427; EC 2.7.11.25]
* MAP2K4 (108397589): dual specificity mitogen-activated protein kinase kinase 4 isoform X3 [K04430; EC 2.7.12.2]
* MAP2K7 (108409616): dual specificity mitogen-activated protein kinase kinase 7 isoform X1 [K04431; EC 2.7.12.2]
* MAP2K3 (108392844): dual specificity mitogen-activated protein kinase kinase 3 isoform X2 [K04432; EC 2.7.12.2]
* MAP2K6 (108405137): dual specificity mitogen-activated protein kinase kinase 6 isoform X1 [K04433; EC 2.7.12.2]
* MAPK8 (108384893): mitogen-activated protein kinase 8 isoform X1 [K04440; EC 2.7.11.24]
* MAPK10 (108385635): mitogen-activated protein kinase 10 isoform X4 [K04440; EC 2.7.11.24]
* MAPK9 (108396943): mitogen-activated protein kinase 9 isoform X1 [K04440; EC 2.7.11.24]
* MAPK13 (108394635): mitogen-activated protein kinase 13 isoform X1 [K04441; EC 2.7.11.24]
* MAPK14 (108394636): mitogen-activated protein kinase 14 isoform X1 [K04441; EC 2.7.11.24]
* MAPK12 (108395598): mitogen-activated protein kinase 12 isoform X9 [K04441; EC 2.7.11.24]
* MAPK11 (108395610): mitogen-activated protein kinase 11 isoform X1 [K04441; EC 2.7.11.24]
* NFATC1 (108385943): nuclear factor of activated T-cells, cytoplasmic 1 isoform X2 [K04446]
* JAK2 (108395333): tyrosine-protein kinase JAK2 [K04447; EC 2.7.10.2]
* JUN (108386817): transcription factor Jun [K04448]
* ATF2 (108396432): cyclic AMP-dependent transcription factor ATF-2 isoform X1 [K04450]
* TP53 (108404266): cellular tumor antigen p53 [K04451]
* 118974052: cellular tumor antigen p53 [K04451]
* AKT2 (108390484): RAC-beta serine/threonine-protein kinase isoform X1 [K04456; EC 2.7.11.1]
* AKT3 (108393746): RAC-gamma serine/threonine-protein kinase isoform X2 [K04456; EC 2.7.11.1]
* AKT1 (108397433): RAC-alpha serine/threonine-protein kinase [K04456; EC 2.7.11.1]
* CHUK (108409586): inhibitor of nuclear factor kappa-B kinase subunit alpha isoform X1 [K04467; EC 2.7.11.10]
* EP300 (108394315): histone acetyltransferase p300 isoform X1 [K04498; EC 2.3.1.48]
* CREBBP (108395362): CREB-binding protein isoform X1 [K04498; EC 2.3.1.48]
* SMAD4 (108394195): mothers against decapentaplegic homolog 4 isoform X1 [K04501]
* TGFBR1 (108394148): TGF-beta receptor type-1 isoform X2 [K04674; EC 2.7.11.30]
* STAT3 (108386068): signal transducer and activator of transcription 3 isoform X1 [K04692]
* BID (108385599): BH3-interacting domain death agonist isoform X1 [K04726]
* MYD88 (108401029): myeloid differentiation primary response protein MyD88 isoform X1 [K04729]
* IRAK1 (108409511): interleukin-1 receptor-associated kinase 1 isoform X1 [K04730; EC 2.7.11.1]
* IRAK4 (108396677): interleukin-1 receptor-associated kinase 4 isoform X3 [K04733; EC 2.7.11.1]
* NFKBIA (108402523): NF-kappa-B inhibitor alpha [K04734]
* RELA (108397005): transcription factor p65 isoform X1 [K04735]
* PCNA (108398376): proliferating cell nuclear antigen [K04802]
* TLR3 (108396408): toll-like receptor 3 [K05401]
* TIRAP (108399058): toll/interleukin-1 receptor domain-containing adapter protein [K05403]
* IL6 (108398622): interleukin-6 [K05405]
* TICAM2 (108407943): TIR domain-containing adapter molecule 2 [K05409]
* TBK1 (108399262): serine/threonine-protein kinase TBK1 [K05410; EC 2.7.11.10]
* IRF3 (108400317): interferon regulatory factor 3 isoform X1 [K05411]
* 108388277: interferon alpha-1/13-like [K05414]
* 108397409: interferon alpha-2-like [K05414]
* IFNB1 (108402531): interferon beta [K05415]
* SRC (108401592): proto-oncogene tyrosine-protein kinase Src isoform X1 [K05704; EC 2.7.10.2]
* TICAM1 (108391396): TIR domain-containing adapter molecule 1 [K05842]
* CREB1 (108396160): cyclic AMP-responsive element-binding protein 1 isoform X1 [K05870]
* PTK2B (108394326): protein-tyrosine kinase 2-beta isoform X1 [K05871; EC 2.7.10.2]
* HSPG2 (108391519): basement membrane-specific heparan sulfate proteoglycan core protein isoform X1 [K06255]
* RB1 (108384777): retinoblastoma-associated protein isoform X1 [K06618]
* E2F3 (108401143): transcription factor E2F3 [K06620]
* CDKN1A (108385913): cyclin-dependent kinase inhibitor 1 [K06625]
* 118970122: cyclin-dependent kinase inhibitor 1A [K06625]
* CCNE1 (108385232): G1/S-specific cyclin-E1 isoform X1 [K06626]
* CCNE2 (108396147): G1/S-specific cyclin-E2 [K06626]
* CCNA2 (108400099): cyclin-A2 [K06627]
* CCNA1 (108404799): cyclin-A1 isoform X1 [K06627]
* IKBKB (108399795): inhibitor of nuclear factor kappa-B kinase subunit beta isoform X1 [K07209; EC 2.7.11.10]
* IKBKG (108400819): NF-kappa-B essential modulator isoform X1 [K07210]
* IKBKE (108390202): inhibitor of nuclear factor kappa-B kinase subunit epsilon isoform X1 [K07211; EC 2.7.11.10]
* KRAS (108395842): GTPase KRas isoform X1 [K07827]
* NRAS (108398047): GTPase NRas [K07828]
* BIRC5 (108407801): baculoviral IAP repeat-containing protein 5 [K08731]
* 108393483: cytochrome c-like [K08738]
* CYCS (108396077): cytochrome c [K08738]
* ARAF (108398550): serine/threonine-protein kinase A-Raf isoform X2 [K08845; EC 2.7.11.1]
* CREB5 (108405132): cyclic AMP-responsive element-binding protein 5 isoform X3 [K09047]
* CREB3L3 (108385045): cyclic AMP-responsive element-binding protein 3-like protein 3 isoform X1 [K09048]
* CREB3L2 (108401935): cyclic AMP-responsive element-binding protein 3-like protein 2 [K09048]
* CREB3L1 (108406808): cyclic AMP-responsive element-binding protein 3-like protein 1 isoform X2 [K09048]
* CREB3 (108407563): cyclic AMP-responsive element-binding protein 3 [K09048]
* CREB3L4 (108408210): cyclic AMP-responsive element-binding protein 3-like protein 4 [K09048]
* ATF6B (108393793): cyclic AMP-dependent transcription factor ATF-6 beta isoform X1 [K09049]
* E2F2 (108401353): transcription factor E2F2 [K09389]
* IRF7 (108408637): interferon regulatory factor 7 isoform X1 [K09447]
* 108398727: C-X-C motif chemokine 15-like [K10030]
* CXCL8 (108406440): interleukin-8 isoform X1 [K10030]
* DDB2 (108388647): LOW QUALITY PROTEIN: DNA damage-binding protein 2 [K10140]
* TLR2 (108390634): toll-like receptor 2 [K10159]
* TLR4 (108400680): toll-like receptor 4 isoform X1 [K10160]
* DDB1 (108392382): DNA damage-binding protein 1 [K10610]
* JAK1 (108405993): tyrosine-protein kinase JAK1 [K11217; EC 2.7.10.2]
* JAK3 (108388002): tyrosine-protein kinase JAK3 isoform X1 [K11218; EC 2.7.10.2]
* TYK2 (108397113): non-receptor tyrosine-protein kinase TYK2 isoform X1 [K11219; EC 2.7.10.2]
* STAT1 (108400080): signal transducer and activator of transcription 1-alpha/beta [K11220]
* STAT2 (108402236): signal transducer and activator of transcription 2 isoform X1 [K11221]
* STAT4 (108400081): signal transducer and activator of transcription 4 isoform X1 [K11222]
* 108386054: signal transducer and activator of transcription 5A [K11223]
* STAT5B (108388330): signal transducer and activator of transcription 5B isoform X1 [K11224]
* STAT6 (108385818): signal transducer and activator of transcription 6 isoform X1 [K11225]
* 108386756: ATP-dependent RNA helicase DDX3X-like [K11594; EC 5.6.2.7]
* 108388574: ATP-dependent RNA helicase DDX3Y-like [K11594; EC 5.6.2.7]
* DDX3X (108392346): ATP-dependent RNA helicase DDX3X isoform X2 [K11594; EC 5.6.2.7]
* 140847551: ATP-dependent RNA helicase DDX3X [K11594; EC 5.6.2.7]
* 140847561: ATP-dependent RNA helicase DDX3X [K11594; EC 5.6.2.7]
* EGR2 (108392949): E3 SUMO-protein ligase EGR2 isoform X1 [K12496]
* EGR3 (108393202): early growth response protein 3 isoform X1 [K12497]
* RIGI (108400836): antiviral innate immune response receptor RIG-I isoform X1 [K12646; EC 5.6.2.6]
* IFIH1 (108398082): LOW QUALITY PROTEIN: interferon-induced helicase C domain-containing protein 1 [K12647; EC 5.6.2.6]
* MAVS (108393859): mitochondrial antiviral-signaling protein isoform X1 [K12648]
* TGFB1 (108383720): transforming growth factor beta-1 proprotein isoform X1 [K13375]
* TGFB2 (108403151): transforming growth factor beta-2 proprotein isoform X1 [K13376]
* TGFB3 (108404608): transforming growth factor beta-3 proprotein isoform X1 [K13377]
* SLC10A1 (108393755): sodium/bile acid cotransporter [K14341]
* VDAC3 (108399800): non-selective voltage-gated ion channel VDAC3 isoform X1 [K15041]
* 118968497: voltage-dependent anion-selective channel protein 3-like [K15041]
* YWHAZ (108390866): 14-3-3 protein zeta/delta [K16197]
* YWHAB (108398257): 14-3-3 protein beta/alpha [K16197]
* YWHAQ (108398654): 14-3-3 protein theta [K16197]
* NFATC2 (108391749): nuclear factor of activated T-cells, cytoplasmic 2 isoform X1 [K17332]
* NFATC3 (108402601): nuclear factor of activated T-cells, cytoplasmic 3 isoform X1 [K17333]
* 108410202: nuclear factor of activated T-cells, cytoplasmic 4 [K17334]
* NFATC4 (118972277): nuclear factor of activated T-cells, cytoplasmic 4 [K17334]
* E2F1 (108401113): transcription factor E2F1 [K17454]
* PRKCB (108385666): protein kinase C beta type isoform X1 [K19662; EC 2.7.11.13]
* PRKCG (108395733): protein kinase C gamma type [K19663; EC 2.7.11.13]
* SMAD3 (108404778): mothers against decapentaplegic homolog 3 isoform X1 [K23605]

Name of this pathway: Hepatitis B - Manis javanica (Malayan pangolin)
KEGG pathway mjv05161
Class: Human Diseases > Infectious disease: viral

Hepatitis B virus (HBV) is an enveloped virus and contains a partially double-stranded relaxed circular DNA (RC-DNA) genome. After entry into hepatocytes, HBV RC-DNA is transported to the nucleus and converted into a covalently closed circular molecule cccDNA. The cccDNA is the template for transcription of all viral RNAs including the pregenomic RNA (pgRNA), encoding for 7 viral proteins: large, middle, and small envelope proteins (LHBs, MHBs, and SHBs) that form the surface antigen (HBsAg), the core antigen (HBcAg), the e antigen (HBeAg), the HBV polymerase, and the regulatory protein X (HBx). The pgRNA interacts with the viral polymerase protein to initiate the encapsidation into the core particles. Through endoplasmic reticulum, the core particles finish assembling with the envelope proteins and are released. HBV infection leads to a wide spectrum of liver diseases raging from chronic hepatitis, cirrhosis to hepatocellular carcinoma. The mechanism of liver injury is still not clear. However, HBV proteins target host proteins, involved in a variety of functions, thus regulating transcription, cellular signaling cascades, proliferation, differentiation, and apoptosis.
